Organism: Vescimonas coprocola. Proteins placed by automatic annotation (unreviewed entries).

Other members. Genes: acpP (MM50RIKEN_13640, A0A810Q7Y1)

Pathway: fatty acid biosynthesis (lipid metabolism) in Vescimonas coprocola.
